A KEGG organism pathway
Organism: Marinobacterium sediminicola (Prokaryotes > Bacteria > other Gammaproteobacteria > Marinobacterium)
The steps and any description are KEGG's general ones. This genome's genes are matched to them by orthology.

Reactions:
* D-Ornithine <=> 5-Amino-2-oxopentanoic acid. D-Ornithine + 2-Oxo acid <=> 5-Amino-2-oxopentanoic acid + D-Amino acid (R02459, EC 2.6.1.21). Catalysed by D-alanine transaminase: LN244_02090.
* D-Arginine <=> 5-Guanidino-2-oxopentanoate. D-Arginine + 2-Oxo acid <=> 5-Guanidino-2-oxopentanoate + D-Amino acid (R02924, EC 2.6.1.21). Catalysed by D-alanine transaminase: LN244_02090.
* L-Alanine <=> D-Alanine (R00401, EC 5.1.1.1). Catalysed by alanine racemase: alr (LN244_10735).
* D-Alanine <=> Pyruvate. D-Alanine + 2-Oxoglutarate <=> Pyruvate + D-Glutamate (R01148, EC 2.6.1.21). Catalysed by D-alanine transaminase: LN244_02090.
* D-Alanine => D-Alanyl-D-alanine. ATP + 2 D-Alanine <=> ADP + Orthophosphate + D-Alanyl-D-alanine (R01150, EC 6.3.2.4). Catalysed by D-alanine-D-alanine ligase: LN244_05255.
* D-Alanine <=> Pyruvate. D-Amino acid + Pyruvate <=> 2-Oxo acid + D-Alanine (R01344, EC 2.6.1.21). Catalysed by D-alanine transaminase: LN244_02090.
* D-Glutamate => UDP-N-acetylmuramoyl-L-alanyl-D-glutamate. ATP + UDP-N-acetylmuramoyl-L-alanine + D-Glutamate <=> ADP + Orthophosphate + UDP-N-acetylmuramoyl-L-alanyl-D-glutamate (R02783, EC 6.3.2.9). Catalysed by UDP-N-acetylmuramoylalanine--D-glutamate ligase: murD (LN244_05235).
* L-Glutamate <=> D-Glutamate (R00260, EC 5.1.1.3). Catalysed by glutamate racemase: murI (LN244_03590).
* D-Serine <=> Pyruvate. D-Serine <=> Pyruvate + Ammonia (R00221, EC 4.3.1.18). Catalysed by D-serine dehydratase: LN244_11435.
* D-Phenylalanine => Phenylpyruvate. D-Phenylalanine + H2O + Quinone <=> Phenylpyruvate + Ammonia + Hydroquinone (R01374, EC 1.4.5.1). Catalysed by D-amino-acid dehydrogenase: LN244_10745.
* D-Phenylalanine <=> Phenylpyruvate. D-Phenylalanine + 2-Oxoglutarate <=> Phenylpyruvate + D-Glutamate (R01582, EC 2.6.1.21). Catalysed by D-alanine transaminase: LN244_02090.
* LL-2,6-Diaminoheptanedioate <=> meso-2,6-Diaminoheptanedioate (R02735, EC 5.1.1.7). Catalysed by diaminopimelate epimerase: dapF (LN244_15615).
* meso-2,6-Diaminoheptanedioate => L-Lysine. meso-2,6-Diaminoheptanedioate <=> L-Lysine + CO2 (R00451, EC 4.1.1.20). Catalysed by diaminopimelate decarboxylase: lysA (LN244_15620).
* D-Lysine => 6-Amino-2-oxohexanoate. D-Lysine + 2-Oxo acid <=> 6-Amino-2-oxohexanoate + D-Amino acid (R02851, EC 2.6.1.21). Catalysed by D-alanine transaminase: LN244_02090.

Name of this pathway: D-Amino acid metabolism - Marinobacterium sediminicola
KEGG pathway msec00470
Class: Metabolism > Metabolism of other amino acids
